Organism: Schrenkiella parvula
Source: MapMan bin assignment (PLAZA 5.0)

20S core particle (24):
Sp1g40340, Sp2g30550, Sp7g12930, Sp5g34260, Sp2g16630, Sp3g20390, Sp5g32590, Sp1g07860, Sp3g24290, Sp1g14620, Sp1g07140, Sp1g19280, Sp2g06360, Sp7g29150, Sp1g11610, Sp5g02430, Sp2g07450, Sp7g13390, Sp7g01280, Sp2g15490, Sp5g10960, Sp3g19940, Sp4g08280, Sp1g34380

19S regulatory particle (25):
Sp1g33830, Sp6g33510, Sp1g25080, Sp1g17970, Sp6g37120, Sp4g15070, Sp2g00230, Sp2g27830, Sp4g09300, Sp2g10510, Sp7g22810, Sp6g24390, Sp1g40270, Sp7g26990, Sp3g33820, Sp3g04370, Sp7g26440, Sp5g31110, Sp2g07780, Sp2g23650, Sp6g19940, Sp7g37150, Sp7g00080, Sp3g09540, Sp1g03660

Regulation (1):
Sp5g08430

MapMan bin: Protein homeostasis > ubiquitin-proteasome system > 26S proteasome
Identifier: 19.2.5
Parent bin: Protein homeostasis > ubiquitin-proteasome system
Child terms with annotated genes: Protein homeostasis > ubiquitin-proteasome system > 26S proteasome > 20S core particle (24); Protein homeostasis > ubiquitin-proteasome system > 26S proteasome > 19S regulatory particle (25); Protein homeostasis > ubiquitin-proteasome system > 26S proteasome > regulation (1)
